Pathway: Carbapenem biosynthesis - Comamonas sediminis
KEGG pathway csen00332
Organism: Comamonas sediminis (Prokaryotes > Bacteria > Betaproteobacteria > Comamonas)
Derived from the reference map by orthology, which does not show that the pathway is active here.
Class: Metabolism > Biosynthesis of other secondary metabolites

Reactions:
  L-Glutamate => L-Glutamyl 5-phosphate. ATP + L-Glutamate <=> ADP + L-Glutamyl 5-phosphate (R00239, EC 2.7.2.11). Catalysed by glutamate 5-kinase: proB (ACQYWY_11180).
  L-Glutamyl 5-phosphate => L-Glutamate 5-semialdehyde. L-Glutamate 5-semialdehyde + Orthophosphate + NADP+ <=> L-Glutamyl 5-phosphate + NADPH + H+ (R03313, EC 1.2.1.41). Catalysed by glutamate-5-semialdehyde dehydrogenase: ACQYWY_13675.
